Sulfate assimilation in Amblyomma aureolatum

Class: Sulfur metabolism. Proteins placed by automatic annotation (unreviewed entries).

Other members. Genes: A0A1E1XAX5
